Organism: Pseudalkalibacillus hwajinpoensis KcN21-2, genome GCF_020524205.2 (Bacilli); 3 of 4 orthologous groups of one pathway present.

- SerA, Phosphoglycerate dehydrogenase (COG0111; EC 1.1.1.95): LC071_RS02790 (WP_226613845.1, 526 aa), LC071_RS14515 (WP_226616554.1, 316 aa)
- SerC, Phosphoserine aminotransferase (COG1932; EC 2.6.1.52): LC071_RS14970 (WP_226616113.1, 362 aa)
- GlyA, Glycine/serine hydroxymethyltransferase (COG0112; EC 2.1.2.1): LC071_RS10430 (WP_226615736.1, 415 aa)
Not found in this genome: SerB (COG0560)

Pathway or system: Serine biosynthesis.
